Organism: Stappia albiluteola. Proteins placed by automatic annotation (unreviewed entries).

Sub-pathway: CMP-3-deoxy-D-manno-octulosonate from 3-deoxy-D-manno-octulosonate and CTP
Step 1 of 1: 3-deoxy-manno-octulosonate cytidylyltransferase (EC 2.7.7.38). Genes: kdsB (H2509_03055, A0A839A9P0)
  3-deoxy-alpha-D-manno-oct-2-ulosonate + CTP = CMP-3-deoxy-beta-D-manno-octulosonate + diphosphate [RHEA:23448]

Pathway: CMP-3-deoxy-D-manno-octulosonate biosynthesis (nucleotide-sugar biosynthesis) in Stappia albiluteola.
